XMP biosynthesis via de novo pathway in Nonomuraea soli

Class: Purine metabolism. Proteins placed by automatic annotation (unreviewed entries).

Sub-pathway: XMP from IMP
Step 1 of 1: IMP dehydrogenase (EC 1.1.1.205). Genes: guaB (HNR30_008632, A0A7W0HVW9)
  IMP + NAD(+) + H2O = XMP + NADH + H(+) [RHEA:11708]
